L-methionine biosynthesis via salvage pathway in Bradyrhizobium lablabi

Class: Amino-acid biosynthesis. Proteins placed by automatic annotation (unreviewed entries).

Sub-pathway: S-methyl-5-thio-alpha-D-ribose 1-phosphate from S-methyl-5'-thioadenosine (phosphorylase route)
Step 1 of 1: S-methyl-5'-thioadenosine phosphorylase (EC 2.4.2.28). Genes: mtnP (CQ14_31335, A0A0R3N596), mtnP (SAMN05444159_4396, A0A1M6VYQ2)
  S-methyl-5'-thioadenosine + phosphate = 5-(methylsulfanyl)-alpha-D-ribose 1-phosphate + adenine [RHEA:11852]

Sub-pathway: L-methionine from S-methyl-5-thio-alpha-D-ribose 1-phosphate
Step 1 of 6: S-methyl-5-thioribose-1-phosphate isomerase (EC 5.3.1.23). Genes: mtnA (CQ14_31340, A0A0R3MWY8), mtnA (SAMN05444159_4397, A0A1M6VYU1)
  5-(methylsulfanyl)-alpha-D-ribose 1-phosphate = 5-(methylsulfanyl)-D-ribulose 1-phosphate [RHEA:19989]
